Organism: Paenalicyclobacillus ferrooxydans. Proteins placed by automatic annotation (unreviewed entries).

Member: 3-hydroxyacyl-CoA dehydrogenase (EC 1.1.1.35). Genes: AN477_11600 (A0A0P9EKJ6)
  a (3S)-3-hydroxyacyl-CoA + NAD(+) = a 3-oxoacyl-CoA + NADH + H(+) [RHEA:22432]

Pathway: fatty acid beta-oxidation (lipid metabolism) in Paenalicyclobacillus ferrooxydans.
